A KEGG organism pathway
Organism: Cupriavidus sp. USMAHM13 (Prokaryotes > Bacteria > Betaproteobacteria > Cupriavidus)
Derived from the reference map by orthology, which does not show that the pathway is active here.

[Interactions and regulation (reference wiring, genes placed by orthology)]
* BKK81_16845 [MMAB] activates Cob(II)alamin by binding.

[Genes]
* BKK81_16845: ATP:cob(I)alamin adenosyltransferase [K00798; EC 2.5.1.17]
* BKK81_03120: 5-methyltetrahydrofolate--homocysteine methyltransferase [K00548; EC 2.1.1.13]

This pathway is Cobalamin transport and metabolism - Cupriavidus sp. USMAHM13.
KEGG pathway ccup04980
Class: Organismal Systems > Digestive system
